# Steroid degradation - Pyrobaculum islandicum
KEGG pathway pis00984
Organism: Pyrobaculum islandicum (Prokaryotes > Archaea > Thermoproteota > Pyrobaculum)
Genes are placed on KEGG's reference pathway by orthology. The organism may not use every step.
Only part of this genome's gene assignments is listed here.
Class: Metabolism > Xenobiotics biodegradation and metabolism

## Reactions
- 3-[(3aS,4S,5R,7aS)-5-Hydroxy-7a-methyl-1-oxooctahydro-1H-inden-4-yl]-3-oxopropanoyl-CoA => Acetyl-CoA + (3aS,4S,5R,7aS)-5-Hydroxy-7a-methyl-1-oxooctahydro-1H-indene-4-carboxyl-CoA. 3-[(3aS,4S,5R,7aS)-5-Hydroxy-7a-methyl-1-oxooctahydro-1H-inden-4-yl]-3-oxopropanoyl-CoA + CoA <=> (3aS,4S,5R,7aS)-5-Hydroxy-7a-methyl-1-oxooctahydro-1H-indene-4-carboxyl-CoA + Acetyl-CoA (R13479, EC 2.3.1.16). Catalysed by acetyl-CoA acyltransferase: Pisl_0029.
- 9-Carboxy-6-methyl-3,7-dioxononanoyl-CoA => Acetyl-CoA + 7-Carboxy-4-methyl-5-oxoheptanoyl-CoA. 9-Carboxy-6-methyl-3,7-dioxononanoyl-CoA + CoA <=> 7-Carboxy-4-methyl-5-oxoheptanoyl-CoA + Acetyl-CoA (R13483, EC 2.3.1.16). Catalysed by acetyl-CoA acyltransferase: Pisl_0029.
- 3,24-Dioxocholest-4-en-26-oyl-CoA => Propanoyl-CoA + 3-Oxochol-4-en-24-oyl-CoA. 3,24-Dioxocholest-4-en-26-oyl-CoA + CoA <=> 3-Oxochol-4-en-24-oyl-CoA + Propanoyl-CoA (R13467, EC 2.3.1.16). Catalysed by acetyl-CoA acyltransferase: Pisl_0029.
- 3,22-Dioxochol-4-en-24-oyl-CoA => Acetyl-CoA + 3-Oxopregnene-20-carboxyl-CoA. 3,22-Dioxochol-4-en-24-oyl-CoA + CoA <=> 3-Oxopregnene-20-carboxyl-CoA + Acetyl-CoA (R13471, EC 2.3.1.16). Catalysed by acetyl-CoA acyltransferase: Pisl_0029.
